Riboflavin biosynthesis in Siphonobacter aquaeclarae

Class: Cofactor biosynthesis. Proteins placed by automatic annotation (unreviewed entries).

Sub-pathway: 2-hydroxy-3-oxobutyl phosphate from D-ribulose 5-phosphate
Step 1 of 1: 3,4-dihydroxy-2-butanone-4-phosphate synthase (EC 4.1.99.12); GTP cyclohydrolase II (EC 3.5.4.25). Genes: ribBA (SAMN04488090_1315, A0A1G9L908)
  D-ribulose 5-phosphate = (2S)-2-hydroxy-3-oxobutyl phosphate + formate + H(+) [RHEA:18457]
  GTP + 4 H2O = 2,5-diamino-6-hydroxy-4-(5-phosphoribosylamino)-pyrimidine + formate + 2 phosphate + 3 H(+) [RHEA:23704]

Sub-pathway: 5-amino-6-(D-ribitylamino)uracil from GTP
Step 2 of 4: diaminohydroxyphosphoribosylaminopyrimidine deaminase (EC 3.5.4.26); 5-amino-6-(5-phosphoribosylamino)uracil reductase (EC 1.1.1.193). Genes: SAMN04488090_4197 (A0A1G9VZ61)
  2,5-diamino-6-hydroxy-4-(5-phosphoribosylamino)-pyrimidine + H2O + H(+) = 5-amino-6-(5-phospho-D-ribosylamino)uracil + NH4(+) [RHEA:21868]
  5-amino-6-(5-phospho-D-ribitylamino)uracil + NADP(+) = 5-amino-6-(5-phospho-D-ribosylamino)uracil + NADPH + H(+) [RHEA:17845]

Sub-pathway: riboflavin from 2-hydroxy-3-oxobutyl phosphate and 5-amino-6-(D-ribitylamino)uracil
Step 1 of 2: 6,7-dimethyl-8-ribityllumazine synthase (EC 2.5.1.78). Genes: ribH (SAMN04488090_1594, A0A1G9MGW8)
  (2S)-2-hydroxy-3-oxobutyl phosphate + 5-amino-6-(D-ribitylamino)uracil = 6,7-dimethyl-8-(1-D-ribityl)lumazine + phosphate + 2 H2O + H(+) [RHEA:26152]
